One subsystem of EMBL GEMs Thermus thermophilus HB8, a genome-scale metabolic model of Thermus thermophilus HB8: 5 reactions and 3 genes.
The model file names no subsystems; reactions are grouped by the subsystem or pathway that their identifiers have in BiGG, VMH, KEGG or MetaCyc, so a group may be only a fragment of its pathway.

- H2O + 2-Methylprop-2-enoyl-CoA => (S)-3-Hydroxyisobutyryl-CoA in the cytosol. 3-hydroxyacyl-CoA dehydratase (3-hydroxyisobutyryl-CoA) (mitochondria) (EC 4.2.1.17), no gene assigned.
- H2O + Trans-2-Methylbut-2-enoyl-CoA <=> (S)-3-Hydroxy-2-methylbutyryl-CoA in the cytosol. 2 Methylprop 2 enoyl CoA  2 Methylbut 2 enoyl CoA (EC 4.2.1.17), encoded by YP_144700.1.
- Nicotinamide adenine dinucleotide + (S)-3-Hydroxy-2-methylbutyryl-CoA <=> H+ + Nicotinamide adenine dinucleotide - reduced + 2-Methyl-3-acetoacetyl-CoA in the cytosol. 3 hydroxyacyl CoA dehydrogenase  2 Methylacetoacetyl CoA (EC 1.1.1.35), encoded by YP_144156.1.
- Coenzyme A + 2-Methyl-3-acetoacetyl-CoA => Acetyl-CoA + Propanoyl-CoA in the cytosol. 2-Methylacetyl-CoA thiolase (EC 2.3.1.9), encoded by YP_144157.1.
- 3-Methyl-2-oxobutanoate + Coenzyme A + Nicotinamide adenine dinucleotide => CO2 + Nicotinamide adenine dinucleotide - reduced + Isobutyryl-CoA in the cytosol. 2-oxoisovalerate dehydrogenase (acylating; 3-methyl-2-oxobutanoate) (EC 1.2.1.25), no gene assigned.

Subsystem: Valine, leucine and isoleucine degradation